Lipid IV(A) biosynthesis in Flavobacterium limnosediminis JC2902

Class: Glycolipid biosynthesis. Proteins placed by automatic annotation (unreviewed entries).

Sub-pathway: lipid IV(A) from (3R)-3-hydroxytetradecanoyl-[acyl-carrier-protein] and UDP-N-acetyl-alpha-D-glucosamine
Step 2 of 6: UDP-3-O-acyl-N-acetylglucosamine deacetylase (EC 3.5.1.108); 3-hydroxyacyl-[acyl-carrier-protein] dehydratase (EC 4.2.1.59). Genes: lpxC (FLJC2902T_21540, V6SLS9)
  a UDP-3-O-[(3R)-3-hydroxyacyl]-N-acetyl-alpha-D-glucosamine + H2O = a UDP-3-O-[(3R)-3-hydroxyacyl]-alpha-D-glucosamine + acetate [RHEA:67816]
  a (3R)-hydroxyacyl-[ACP] = a (2E)-enoyl-[ACP] + H2O [RHEA:13097]
Step 6 of 6: tetraacyldisaccharide 4'-kinase (EC 2.7.1.130). Genes: lpxK (FLJC2902T_28880, V6SIJ1)
  a lipid A disaccharide + ATP = a lipid IVA + ADP + H(+) [RHEA:67840]
